# Glyoxylate and dicarboxylate metabolism - Vagococcus hydrophili
KEGG pathway vhy00630
Organism: Vagococcus hydrophili (Prokaryotes > Bacteria > Bacilli > Vagococcus)
The steps and any description are KEGG's general ones. This genome's genes are matched to them by orthology.
Class: Metabolism > Carbohydrate metabolism

Reactions
* Acetyl-CoA => Acetoacetyl-CoA. 2 Acetyl-CoA <=> CoA + Acetoacetyl-CoA (R00238, EC 2.3.1.9). Catalysed by acetyl-CoA C-acetyltransferase: G7082_14625, G7082_03440, G7082_10500.
* (R)-3-Hydroxybutanoyl-CoA => Crotonoyl-CoA. (R)-3-Hydroxybutanoyl-CoA <=> Crotonoyl-CoA + H2O (R03027, EC 4.2.1.55). Catalysed by 3-hydroxybutyryl-CoA dehydratase: G7082_14615, G7082_11880.
* Glycine => L-Serine. 5,10-Methylenetetrahydrofolate + Glycine + H2O <=> Tetrahydrofolate + L-Serine (R00945, EC 2.1.2.1). Catalysed by glycine hydroxymethyltransferase: G7082_10890.
* Glycine => Ammonia. Glycine + Tetrahydrofolate + NAD+ <=> 5,10-Methylenetetrahydrofolate + Ammonia + CO2 + NADH + H+ (R01221, EC 1.4.1.27). Catalysed by glycine cleavage system P protein (glycine dehydrogenase) subunit 1: G7082_13400; glycine cleavage system P protein (glycine dehydrogenase) subunit 2: G7082_13395; dihydrolipoyl dehydrogenase: lpdA (G7082_14715), lpdA (G7082_01310), lpdA (G7082_10525), lpdA (G7082_12780); glycine cleavage system T protein (aminomethyltransferase): gcvT (G7082_13410); glycine cleavage system H protein: G7082_10400, gcvH (G7082_13405).
* L-Glutamate => L-Glutamine. ATP + L-Glutamate + Ammonia <=> ADP + Orthophosphate + L-Glutamine (R00253, EC 6.3.1.2). Catalysed by glutamine synthetase: glnA (G7082_14115).
* D-Glycerate => 2-Phospho-D-glycerate. D-Glycerate + ATP <=> 2-Phospho-D-glycerate + ADP (R08572, EC 2.7.1.165). Catalysed by glycerate 2-kinase: G7082_00810.
* 4-Hydroxy-2-oxoglutarate <=> Pyruvate + Glyoxylate (R00470, EC 4.1.3.42). Catalysed by 2-dehydro-3-deoxyphosphogluconate aldolase / (4S)-4-hydroxy-2-oxoglutarate aldolase: eda (G7082_07475).

Modules complete in this genome
* Glycine cleavage system (M00621)
